Polypeptide chain elongation in Nocardia vermiculata

Class: Protein biosynthesis. Proteins placed by automatic annotation (unreviewed entries).

Other members. Genes: efp (HGA08_13275, A0A846Y1N9)
